L-homocysteine biosynthesis in Paraburkholderia fynbosensis

Class: Amino-acid biosynthesis. Proteins placed by automatic annotation (unreviewed entries).

Sub-pathway: L-homocysteine from S-adenosyl-L-homocysteine
Step 1 of 1: adenosylhomocysteinase (EC 3.13.2.1). Genes: ahcY (LMG27177_05837, A0A6J5GT79)
  S-adenosyl-L-homocysteine + H2O = L-homocysteine + adenosine [RHEA:21708]
